7,8-dihydroneopterin triphosphate biosynthesis in Halopolyspora algeriensis

Class: Cofactor biosynthesis. Proteins placed by automatic annotation (unreviewed entries).

Sub-pathway: 7,8-dihydroneopterin triphosphate from GTP
Step 1 of 1: GTP cyclohydrolase I (EC 3.5.4.16). Genes: folE (DFQ14_11258, A0A368VII7)
  GTP + H2O = 7,8-dihydroneopterin 3'-triphosphate + formate + H(+) [RHEA:17473]
